Organism: Candidatus Methanoplasma termitum MpT1, genome GCF_000800805.1 (Thermoplasmatota); 8 of 18 orthologous groups of one pathway present.

- Pgi, Glucose-6-phosphate isomerase (COG0166; EC 5.3.1.9): Mpt1_RS05550 (WP_048112944.1, 490 aa)
  alpha-D-glucose 6-phosphate = beta-D-fructose 6-phosphate
- RbsK, 6-phosphofructokinase, ribokinase family (COG0524; EC 2.7.1.11): Mpt1_RS05880 (WP_048113062.1, 304 aa)
  beta-D-fructose 6-phosphate + ATP = beta-D-fructose 1,6-bisphosphate + ADP + H(+)
- FbaB, Fructose bisphosphate aldolase, class IA (COG1830; EC 4.1.2.13): Mpt1_RS04865 (WP_048112728.1, 264 aa), Mpt1_RS05155 (WP_048112827.1, 263 aa)
  beta-D-fructose 1,6-bisphosphate = D-glyceraldehyde 3-phosphate + dihydroxyacetone phosphate
- TpiA, Triosephosphate isomerase (COG0149; EC 5.3.1.1): Mpt1_RS03620 (WP_048112262.1, 225 aa)
  D-glyceraldehyde 3-phosphate = dihydroxyacetone phosphate
- GapA, Glyceraldehyde-3-phosphate dehydrogenase (COG0057; EC 1.2.1.12): Mpt1_RS00455 (WP_048111255.1, 338 aa)
  D-glyceraldehyde 3-phosphate + phosphate + NAD(+) = (2R)-3-phospho-glyceroyl phosphate + NADH + H(+)
- Pgk, 3-phosphoglycerate kinase (COG0126; EC 2.7.2.3): Mpt1_RS00450 (WP_048111253.1, 404 aa)
  (2R)-3-phosphoglycerate + ATP = (2R)-3-phospho-glyceroyl phosphate + ADP
- ApgM, Phosphoglycerate mutase, BPG-independent, archaeal type (COG3635; EC 5.4.2.12): Mpt1_RS01150 (WP_048111486.1, 330 aa), Mpt1_RS02690 (WP_238603142.1, 412 aa)
  (2R)-2-phosphoglycerate = (2R)-3-phosphoglycerate
- Eno, Enolase (COG0148; EC 4.2.1.11): Mpt1_RS01950 (WP_048111616.1, 421 aa)
  (2R)-2-phosphoglycerate = phosphoenolpyruvate + H2O
Not found in this genome: Glk (COG0837), Hxk (COG5026), OxdD (COG2140), PfkA (COG0205), Pfk2 (COG4809), Fba (COG0191), Fba1 (COG3588), GpmA (COG0588), GpmI (COG0696), PykF (COG0469)

Pathway or system: Glycolysis.
